Organism: Desulfobacula toluolica Tol2. Proteins placed by automatic annotation (unreviewed entries).

Other members. Genes: TOL2_C29340 (K0NM45)

Pathway: methylamine degradation (one-carbon metabolism) in Desulfobacula toluolica Tol2.
